A KEGG organism pathway
Organism: Macrococcus bovicus (Prokaryotes > Bacteria > Bacilli > Macrococcus)
Genes are placed on KEGG's reference pathway by orthology. The organism may not use every step.
Only part of this genome's gene assignments is listed here.

Reactions:
Oxaloacetate + Propanoyl-CoA <=> 2-Methylcitrate. 2-Methylcitrate + CoA <=> Propanoyl-CoA + Oxaloacetate + H2O (R00931, EC 2.3.3.5). Catalysed by 2-methylcitrate synthase: QSV55_07720.
(Z)-But-2-ene-1,2,3-tricarboxylate <=> (2S,3R)-3-Hydroxybutane-1,2,3-tricarboxylate. (2S,3R)-3-Hydroxybutane-1,2,3-tricarboxylate <=> (Z)-But-2-ene-1,2,3-tricarboxylate + H2O (R04425, EC 4.2.1.99). Catalysed by aconitate hydratase A / 2-methylisocitrate dehydratase: acnA (QSV55_05580).
Propanoyl-CoA <=> Propionyladenylate. Propionyladenylate + CoA <=> AMP + Propanoyl-CoA (R00926, EC 6.2.1.1). Catalysed by acetyl-CoA synthetase: acsA (QSV55_04920).
Propionyladenylate <=> Propanoate. ATP + Propanoate <=> Diphosphate + Propionyladenylate (R01354, EC 6.2.1.1). Catalysed by acetyl-CoA synthetase: acsA.
Propanoyl phosphate <=> Propanoyl-CoA. Propanoyl-CoA + Orthophosphate <=> Propanoyl phosphate + CoA (R00921, EC 2.3.1.8). Catalysed by phosphate acetyltransferase: pta (QSV55_10520).
2-Oxobutanoate <=> Propanoyl-CoA. 2-Oxobutanoate + CoA <=> Propanoyl-CoA + Formate (R06987, EC 2.3.1.54). Catalysed by formate C-acetyltransferase: pflB (QSV55_02745).
Thiamin diphosphate + 2-Oxobutanoate => 2-(alpha-Hydroxypropyl)thiamine diphosphate. 2-Oxobutanoate + Thiamin diphosphate <=> 2-(alpha-Hydroxypropyl)thiamine diphosphate + CO2 (R10996, EC 1.2.4.4). Catalysed by 2-oxoisovalerate dehydrogenase E1 component subunit alpha: QSV55_00840.
2-(alpha-Hydroxypropyl)thiamine diphosphate + Enzyme N6-(lipoyl)lysine <=> Enzyme N6-(S-propyldihydrolipoyl)lysine + Thiamin diphosphate (R10997, EC 1.2.4.4). Catalysed by 2-oxoisovalerate dehydrogenase E1 component subunit alpha: QSV55_00840.
Enzyme N6-(S-propyldihydrolipoyl)lysine => Enzyme N6-(dihydrolipoyl)lysine + Propanoyl-CoA. Propanoyl-CoA + Enzyme N6-(dihydrolipoyl)lysine <=> CoA + Enzyme N6-(S-propyldihydrolipoyl)lysine (R10998, EC 2.3.1.168). Catalysed by 2-oxoisovalerate dehydrogenase E2 component (dihydrolipoyl transacylase): QSV55_00850.
Enzyme N6-(dihydrolipoyl)lysine => Enzyme N6-(lipoyl)lysine. Enzyme N6-(dihydrolipoyl)lysine + NAD+ <=> Enzyme N6-(lipoyl)lysine + NADH + H+ (R07618, EC 1.8.1.4). Catalysed by dihydrolipoyl dehydrogenase: lpdA (QSV55_00835), lpdA (QSV55_04305).
Propanoate <=> Propanoyl phosphate. ATP + Propanoate <=> ADP + Propanoyl phosphate (R01353, EC 2.7.2.1). Catalysed by acetate kinase: QSV55_07795.
Acetyl-CoA => Malonyl-CoA. ATP + Acetyl-CoA + HCO3- <=> ADP + Orthophosphate + Malonyl-CoA (R00742, EC 6.4.1.2). Catalysed by acetyl-CoA carboxylase, biotin carboxylase subunit: accC (QSV55_06365); acetyl-CoA carboxylase carboxyl transferase subunit alpha: QSV55_07740; acetyl-CoA carboxylase carboxyl transferase subunit beta: accD (QSV55_07745); acetyl-CoA carboxylase biotin carboxyl carrier protein: accB (QSV55_06370).
Succinate <=> Succinyl-CoA. ATP + Succinate + CoA <=> ADP + Orthophosphate + Succinyl-CoA (R00405, EC 6.2.1.5). Catalysed by succinyl-CoA synthetase alpha subunit: sucD (QSV55_05035); succinyl-CoA synthetase beta subunit: sucC (QSV55_05030).
2-Hydroxybutanoic acid <=> 2-Oxobutanoate. 2-Hydroxybutanoic acid + NAD+ <=> 2-Oxobutanoate + NADH + H+ (R01000, EC 1.1.1.27). Catalysed by L-lactate dehydrogenase: QSV55_01255.
Glycerone phosphate => Methylglyoxal. Glycerone phosphate <=> Methylglyoxal + Orthophosphate (R01016, EC 4.2.3.3). Catalysed by methylglyoxal synthase: mgsA (QSV55_06010).

Name of this pathway: Propanoate metabolism - Macrococcus bovicus
KEGG pathway mboc00640
Class: Metabolism > Carbohydrate metabolism
